# Arginine biosynthesis - Paenibacillus spongiae
KEGG pathway pspn00220
Organism: Paenibacillus spongiae (Prokaryotes > Bacteria > Bacilli > Paenibacillus)
Genes are placed on KEGG's reference pathway by orthology. The organism may not use every step.
Class: Metabolism > Amino acid metabolism

## Ornithine biosynthesis, glutamate => ornithine (module M00028, complete in this genome)
1) L-Glutamate => N-Acetyl-L-glutamate. Acetyl-CoA + L-Glutamate <=> CoA + N-Acetyl-L-glutamate (R00259, EC 2.3.1.1). Catalysed by amino-acid N-acetyltransferase: L1F29_09685; glutamate N-acetyltransferase / amino-acid N-acetyltransferase: argJ (L1F29_31585).
2) N-Acetyl-L-glutamate => N-Acetyl-L-glutamate 5-phosphate. ATP + N-Acetyl-L-glutamate <=> ADP + N-Acetyl-L-glutamate 5-phosphate (R02649, EC 2.7.2.8). Catalysed by acetylglutamate kinase: argB (L1F29_31580).
3) N-Acetyl-L-glutamate 5-phosphate => N-Acetyl-L-glutamate 5-semialdehyde. N-Acetyl-L-glutamate 5-semialdehyde + Orthophosphate + NADP+ <=> N-Acetyl-L-glutamate 5-phosphate + NADPH + H+ (R03443, EC 1.2.1.38). Catalysed by N-acetyl-gamma-glutamyl-phosphate reductase: argC (L1F29_30625), argC (L1F29_31590).
4) N-Acetyl-L-glutamate 5-semialdehyde => N-Acetylornithine. N-Acetylornithine + 2-Oxoglutarate <=> N-Acetyl-L-glutamate 5-semialdehyde + L-Glutamate (R02283, EC 2.6.1.11). Catalysed by acetylornithine/N-succinyldiaminopimelate aminotransferase: L1F29_18890, L1F29_31575.
5) N-Acetylornithine => L-Ornithine. N-Acetylornithine + H2O <=> Acetate + L-Ornithine (R00669, EC 3.5.1.16). Catalysed by acetylornithine deacetylase: L1F29_05845, L1F29_05870. Alternatively: N-Acetylornithine + L-Glutamate <=> L-Ornithine + N-Acetyl-L-glutamate (R02282, EC 2.3.1.35). Catalysed by glutamate N-acetyltransferase / amino-acid N-acetyltransferase: argJ.

## Arginine biosynthesis, ornithine => arginine (module M00844, complete in this genome)
1) Carbamoyl phosphate + L-Ornithine => L-Citrulline. Carbamoyl phosphate + L-Ornithine <=> Orthophosphate + L-Citrulline (R01398, EC 2.1.3.3). Catalysed by ornithine carbamoyltransferase: L1F29_29190, L1F29_29195, argF (L1F29_31570).
2) L-Citrulline + L-Aspartate => N-(L-Arginino)succinate. ATP + L-Citrulline + L-Aspartate <=> AMP + Diphosphate + N-(L-Arginino)succinate (R01954, EC 6.3.4.5). Catalysed by argininosuccinate synthase: L1F29_31565.
3) N-(L-Arginino)succinate => L-Arginine + Fumarate. N-(L-Arginino)succinate <=> Fumarate + L-Arginine (R01086, EC 4.3.2.1). Catalysed by argininosuccinate lyase: argH (L1F29_31560).

## Ornithine-ammonia cycle (module M00978, partly present)
1) Ammonia => L-Glutamine. ATP + L-Glutamate + Ammonia <=> ADP + Orthophosphate + L-Glutamine (R00253, EC 6.3.1.2). Catalysed by glutamine synthetase: glnA (L1F29_08285), glnA (L1F29_19705).
2) L-Glutamine => Carbamoyl phosphate. 2 ATP + L-Glutamine + HCO3- + H2O <=> 2 ADP + Orthophosphate + L-Glutamate + Carbamoyl phosphate (R00575, EC 6.3.5.5). Catalysed by carbamoyl-phosphate synthase large subunit: carB (L1F29_10545); carbamoyl-phosphate synthase small subunit: L1F29_10540.
3) Carbamoyl phosphate => L-Citrulline. Reaction R01398 (L1F29_29190, L1F29_29195, argF), as in step 1 of module M00844.
4) L-Citrulline => N-(L-Arginino)succinate. Reaction R01954 (L1F29_31565), as in step 2 of module M00844.
5) N-(L-Arginino)succinate => L-Arginine. Reaction R01086 (argH), as in step 3 of module M00844.
6) L-Arginine => CO2 + Ammonia. Reaction R13308. No gene is listed for this step.

## Further reactions
- N-Acetyl-L-citrulline => L-Citrulline. N-Acetyl-L-citrulline + H2O <=> Acetate + L-Citrulline (R09107, EC 3.5.1.16). Catalysed by acetylornithine deacetylase: L1F29_05845, L1F29_05870.
- L-Arginine => L-Ornithine + Urea. L-Arginine + H2O <=> L-Ornithine + Urea (R00551, EC 3.5.3.1). Catalysed by arginase: rocF (L1F29_27675).
- L-Glutamate <=> Ammonia. L-Glutamate + NAD+ + H2O <=> 2-Oxoglutarate + Ammonia + NADH + H+ (R00243, EC 1.4.1.2, 1.4.1.3). Catalysed by glutamate dehydrogenase: L1F29_11325; glutamate dehydrogenase (NAD(P)+): L1F29_14180.
- L-Glutamate <=> Ammonia. L-Glutamate + NADP+ + H2O <=> 2-Oxoglutarate + Ammonia + NADPH + H+ (R00248, EC 1.4.1.3, 1.4.1.4). Catalysed by glutamate dehydrogenase (NAD(P)+): L1F29_14180; glutamate dehydrogenase (NADP+): gdhA (L1F29_32665).
- L-Arginine <=> L-Citrulline. 2 L-Arginine + 3 Reduced flavodoxin + 4 Oxygen <=> 2 L-Citrulline + 2 Nitric oxide + 3 Oxidized flavodoxin + 4 H2O (R11711, EC 1.14.14.47). Catalysed by nitric-oxide synthase, bacterial: L1F29_32570.
- L-Glutamine => Ammonia. L-Glutamine + H2O <=> L-Glutamate + Ammonia (R00256, EC 3.5.1.2, 6.3.5.5). Catalysed by carbamoyl-phosphate synthase large subunit: carB; carbamoyl-phosphate synthase small subunit: L1F29_10540; phosphoribosylformylglycinamidine synthase subunit PurQ / glutaminase: purQ (L1F29_03320).

## Modules complete in this genome
- Ornithine biosynthesis, glutamate => ornithine (M00028)
- Arginine biosynthesis, ornithine => arginine (M00844)
